Organism: Nocardia pseudobrasiliensis. Proteins placed by automatic annotation (unreviewed entries).

Member: diacylglycerol O-acyltransferase (EC 2.3.1.20). Genes: DFR76_115128 (A0A370HPS7), DFR76_114110 (A0A370HST0), DFR76_102156 (A0A370IAL8), DFR76_102664 (A0A370IC40), DFR76_101264 (A0A370IDD6)
  an acyl-CoA + a 1,2-diacyl-sn-glycerol = a triacyl-sn-glycerol + CoA [RHEA:10868]

Pathway: triacylglycerol biosynthesis (glycerolipid metabolism) in Nocardia pseudobrasiliensis.
